D-alanine biosynthesis in Aeromonas molluscorum 848

Class: Amino-acid biosynthesis. Proteins placed by automatic annotation (unreviewed entries).

Sub-pathway: D-alanine from L-alanine
Step 1 of 1: alanine racemase (EC 5.1.1.1). Genes: alr (G113_15256, R1H0T8), alr (G113_11089, R1H370)
  L-alanine = D-alanine [RHEA:20249]
